EMBL GEMs Solimonas aquatica DSM 25927: Valine, leucine, and isoleucine metabolism
Organism: Solimonas aquatica DSM 25927
19 reactions and 16 genes.
The model file names no subsystems; reactions are grouped by the subsystem or pathway that their identifiers have in BiGG, VMH, KEGG or MetaCyc, so a group may be only a fragment of its pathway.

- H2O + (S)-3-Hydroxyisobutyryl-CoA => CoA + H+ + 3-Hydroxy-2-methylpropanoate in the cytosol. 3-hydroxyisobutyryl-CoA hydrolase (EC 3.1.2.4), no gene assigned.
- NAD+ + 3-Hydroxy-2-methylpropanoate => H+ + NADH + (S)-Methylmalonate semialdehyde in the cytosol. 3-hydroxyisobutyrate dehydrogenase (EC 1.1.1.35), no gene assigned.
- H+ + 2 Pyruvate => (S)-2-Acetolactate + CO2 in the cytosol. Acetolactate synthase (EC 2.2.1.6), encoded by WP_093288443.1 or (WP_093286386.1 and WP_093286388.1).
- (R)-2,3-Dihydroxy-3-methylbutanoate + NADP+ <=> (S)-2-Acetolactate + H+ + NADPH in the cytosol. Ketol-acid reductoisomerase (2,3-dihydroxy-3-methylbutanoate) (EC 1.1.1.86), encoded by WP_093286786.1.
- O2 + 2 Isobutyryl-CoA => 2 H2O + 2 2-Methylprop-2-enoyl-CoA in the cytosol. Acyl CoA dehydrogenase  isobutyryl CoA (EC 1.3.99.2), encoded by WP_093280659.1 or WP_093287838.1.
- (R)-2,3-Dihydroxy-3-methylbutanoate => 3-Methyl-2-oxobutanoate + H2O in the cytosol. Dihydroxy-acid dehydratase (2,3-dihydroxy-3-methylbutanoate) (EC 4.2.1.9), encoded by WP_093280556.1 or WP_093289330.1.
- 3-Methyl-2-oxobutanoate + Acetyl-CoA + H2O => 3-Carboxy-3-hydroxy-4-methylpentanoate + CoA + H+ in the cytosol. 2-isopropylmalate synthase (EC 2.3.3.13), encoded by WP_093286781.1.
- 2-Isopropylmaleate + H2O <=> 3-Carboxy-3-hydroxy-4-methylpentanoate in the cytosol. 2-isopropylmalate hydratase (EC 4.2.1.33), encoded by WP_093280837.1 and WP_093280839.1.
- 2-Oxoglutarate + L-Valine <=> 3-Methyl-2-oxobutanoate + L-Glutamate in the cytosol. Valine transaminase (EC 2.6.1.6), encoded by WP_093282730.1 or WP_093289046.1.
- 2-Oxoglutarate + L-Isoleucine <=> (S)-3-Methyl-2-oxopentanoate + L-Glutamate in the cytosol. Isoleucine transaminase (EC 2.6.1.42), encoded by WP_093282730.1 or WP_093289046.1.
- 2-Oxoglutarate + L-Leucine <=> 4-Methyl-2-oxopentanoate + L-Glutamate in the cytosol. Leucine transaminase (EC 2.6.1.67), encoded by WP_093289046.1.
- 4-Methyl-2-oxopentanoate + L-Glutamate => 2-Oxoglutarate + L-Leucine in the cytosol. Leucine transaminase (irreversible) (EC 2.6.1.67), encoded by WP_093282730.1.
- 3-Carboxy-2-hydroxy-4-methylpentanoate + NAD+ => 3-Carboxy-4-methyl-2-oxopentanoate + H+ + NADH in the cytosol. 3-isopropylmalate dehydrogenase (EC 1.1.1.85), encoded by WP_093280842.1.
- 3-Carboxy-4-methyl-2-oxopentanoate + H+ => 4-Methyl-2-oxopentanoate + CO2 in the cytosol. 2-Oxo-4-methyl-3-carboxypentanoate decarboxylation (EC 1.1.1.85), spontaneous (no gene).
- 3-Carboxy-2-hydroxy-4-methylpentanoate <=> 2-Isopropylmaleate + H2O in the cytosol. 3-isopropylmalate dehydratase (EC 4.2.1.33), encoded by WP_093280837.1 and WP_093280839.1.
- L-Threonine => 2-Oxobutanoate + Ammonium in the cytosol. L-threonine deaminase (EC 4.3.1.19), encoded by WP_093282543.1 or WP_093289240.1.
- 2-Oxobutanoate + H+ + Pyruvate => (S)-2-Aceto-2-hydroxybutanoate + CO2 in the cytosol. 2-aceto-2-hydroxybutanoate synthase (EC 2.2.1.6), encoded by WP_093288443.1 or (WP_093286386.1 and WP_093286388.1).
- (S)-2-Aceto-2-hydroxybutanoate + H+ + NADPH <=> (R)-2,3-Dihydroxy-3-methylpentanoate + NADP+ in the cytosol. Ketol-acid reductoisomerase (2-Acetolactate) (EC 1.1.1.86), encoded by WP_093286786.1.
- (R)-2,3-Dihydroxy-3-methylpentanoate => (S)-3-Methyl-2-oxopentanoate + H2O in the cytosol. Dihydroxy-acid dehydratase (2,3-dihydroxy-3-methylpentanoate) (EC 4.2.1.9), encoded by WP_093280556.1 or WP_093289330.1.